Glycerolipid metabolism in Naumovozyma castellii (part 3 of 4)
Subsystem of ecModel_batch (Yeast-Species-GEMs, ec_Naumovozyma_castellii_GEM), a genome-scale metabolic model of Naumovozyma castellii. It holds 475 reactions and 28 genes.

220. PC (1-16:1, 2-18:1) diacylglycerol (1-16:1, 2-18:1) acyltransferase, ER membrane (reversible), EC 2.3.1.158
   triglyceride (1-16:1, 2-18:1, 3-18:1) + 1-acylglycerophosphocholine (16:1) => diglyceride (1-16:1, 2-18:1) + phosphatidylcholine (1-16:1, 2-18:1)  (endoplasmic reticulum membrane)
   Genes: LRO1

221. PC (1-16:1, 2-18:1) diacylglycerol (1-16:1, 2-18:1) acyltransferase, ER membrane, EC 2.3.1.158
   diglyceride (1-16:1, 2-18:1) + phosphatidylcholine (1-16:1, 2-18:1) => triglyceride (1-16:1, 2-18:1, 3-18:1) + 1-acylglycerophosphocholine (16:1)  (endoplasmic reticulum membrane)
   Genes: LRO1

222. PC (1-16:1, 2-16:1) diacylglycerol (1-18:0, 2-18:1) acyltransferase, ER membrane (reversible), EC 2.3.1.158
   triglyceride (1-18:0, 2-18:1, 3-16:1) + 1-acylglycerophosphocholine (16:1) => diglyceride (1-18:0, 2-18:1) + phosphatidylcholine (1-16:1, 2-16:1)  (endoplasmic reticulum membrane)
   Genes: LRO1

223. diacylglycerol acyltransferase (1-18:0, 2-18:1, 3-16:0), ER membrane, EC 2.3.1.20, 2.3.1.22, 2.3.1.26
   palmitoyl-CoA + diglyceride (1-18:0, 2-18:1) => CoA + triglyceride (1-18:0, 2-18:1, 3-16:0)  (endoplasmic reticulum membrane)
   Genes: ARE1 or ARE2 or DGA1

224. diacylglycerol acyltransferase (1-18:0, 2-18:1, 3-16:1), ER membrane, EC 2.3.1.20, 2.3.1.22, 2.3.1.26
   palmitoleoyl-CoA(4-) + diglyceride (1-18:0, 2-18:1) => CoA + triglyceride (1-18:0, 2-18:1, 3-16:1)  (endoplasmic reticulum membrane)
   Genes: ARE1 or ARE2 or DGA1

225. PE (1-16:0, 2-16:1) diacylglycerol (1-18:0, 2-18:1) acyltransferase, ER membrane (reversible), EC 2.3.1.158
   triglyceride (1-18:0, 2-18:1, 3-16:1) + 1-acylglycerophosphoethanolamine (16:0) => diglyceride (1-18:0, 2-18:1) + phosphatidylethanolamine (1-16:0, 2-16:1)  (endoplasmic reticulum membrane)
   Genes: LRO1

226. diacylglycerol acyltransferase (1-18:0, 2-18:1, 3-18:0), ER membrane, EC 2.3.1.20, 2.3.1.22, 2.3.1.26
   stearoyl-CoA + diglyceride (1-18:0, 2-18:1) => CoA + triglyceride (1-18:0, 2-18:1, 3-18:0)  (endoplasmic reticulum membrane)
   Genes: ARE1 or ARE2 or DGA1

227. diacylglycerol acyltransferase (1-18:0, 2-18:1, 3-18:1), ER membrane, EC 2.3.1.20, 2.3.1.22, 2.3.1.26
   oleoyl-CoA + diglyceride (1-18:0, 2-18:1) => CoA + triglyceride (1-18:0, 2-18:1, 3-18:1)  (endoplasmic reticulum membrane)
   Genes: ARE1 or ARE2 or DGA1

228. PE (1-16:0, 2-18:1) diacylglycerol (1-18:0, 2-18:1) acyltransferase, ER membrane (reversible), EC 2.3.1.158
   triglyceride (1-18:0, 2-18:1, 3-18:1) + 1-acylglycerophosphoethanolamine (16:0) => diglyceride (1-18:0, 2-18:1) + phosphatidylethanolamine (1-16:0, 2-18:1)  (endoplasmic reticulum membrane)
   Genes: LRO1

229. PE (1-16:0, 2-16:1) diacylglycerol (1-18:0, 2-18:1) acyltransferase, ER membrane, EC 2.3.1.158
   diglyceride (1-18:0, 2-18:1) + phosphatidylethanolamine (1-16:0, 2-16:1) => triglyceride (1-18:0, 2-18:1, 3-16:1) + 1-acylglycerophosphoethanolamine (16:0)  (endoplasmic reticulum membrane)
   Genes: LRO1

230. PE (1-16:1, 2-16:1) diacylglycerol (1-18:0, 2-18:1) acyltransferase, ER membrane (reversible), EC 2.3.1.158
   triglyceride (1-18:0, 2-18:1, 3-16:1) + 1-acylglycerophosphoethanolamine (16:1) => diglyceride (1-18:0, 2-18:1) + phosphatidylethanolamine (1-16:1, 2-16:1)  (endoplasmic reticulum membrane)
   Genes: LRO1

231. PE (1-16:1, 2-16:1) diacylglycerol (1-18:0, 2-18:1) acyltransferase, ER membrane, EC 2.3.1.158
   diglyceride (1-18:0, 2-18:1) + phosphatidylethanolamine (1-16:1, 2-16:1) => triglyceride (1-18:0, 2-18:1, 3-16:1) + 1-acylglycerophosphoethanolamine (16:1)  (endoplasmic reticulum membrane)
   Genes: LRO1

232. PE (1-18:0, 2-16:1) diacylglycerol (1-18:0, 2-18:1) acyltransferase, ER membrane (reversible), EC 2.3.1.158
   triglyceride (1-18:0, 2-18:1, 3-16:1) + 1-acylglycerophosphoethanolamine (18:0) => diglyceride (1-18:0, 2-18:1) + phosphatidylethanolamine (1-18:0, 2-16:1)  (endoplasmic reticulum membrane)
   Genes: LRO1

233. PE (1-18:0, 2-16:1) diacylglycerol (1-18:0, 2-18:1) acyltransferase, ER membrane, EC 2.3.1.158
   diglyceride (1-18:0, 2-18:1) + phosphatidylethanolamine (1-18:0, 2-16:1) => triglyceride (1-18:0, 2-18:1, 3-16:1) + 1-acylglycerophosphoethanolamine (18:0)  (endoplasmic reticulum membrane)
   Genes: LRO1

234. PE (1-18:1, 2-16:1) diacylglycerol (1-18:0, 2-18:1) acyltransferase, ER membrane (reversible), EC 2.3.1.158
   triglyceride (1-18:0, 2-18:1, 3-16:1) + 1-acylglycerophosphoethanolamine (18:1) => diglyceride (1-18:0, 2-18:1) + phosphatidylethanolamine (1-18:1, 2-16:1)  (endoplasmic reticulum membrane)
   Genes: LRO1

235. PE (1-18:1, 2-16:1) diacylglycerol (1-18:0, 2-18:1) acyltransferase, ER membrane, EC 2.3.1.158
   diglyceride (1-18:0, 2-18:1) + phosphatidylethanolamine (1-18:1, 2-16:1) => triglyceride (1-18:0, 2-18:1, 3-16:1) + 1-acylglycerophosphoethanolamine (18:1)  (endoplasmic reticulum membrane)
   Genes: LRO1

236. PC (1-16:0, 2-16:1) diacylglycerol (1-18:0, 2-18:1) acyltransferase, ER membrane (reversible), EC 2.3.1.158
   triglyceride (1-18:0, 2-18:1, 3-16:1) + 1-acylglycerophosphocholine (16:0) => diglyceride (1-18:0, 2-18:1) + phosphatidylcholine (1-16:0, 2-16:1)  (endoplasmic reticulum membrane)
   Genes: LRO1

237. PE (1-16:0, 2-18:1) diacylglycerol (1-18:0, 2-18:1) acyltransferase, ER membrane, EC 2.3.1.158
   diglyceride (1-18:0, 2-18:1) + phosphatidylethanolamine (1-16:0, 2-18:1) => triglyceride (1-18:0, 2-18:1, 3-18:1) + 1-acylglycerophosphoethanolamine (16:0)  (endoplasmic reticulum membrane)
   Genes: LRO1

238. PE (1-16:1, 2-18:1) diacylglycerol (1-18:0, 2-18:1) acyltransferase, ER membrane (reversible), EC 2.3.1.158
   triglyceride (1-18:0, 2-18:1, 3-18:1) + 1-acylglycerophosphoethanolamine (16:1) => diglyceride (1-18:0, 2-18:1) + phosphatidylethanolamine (1-16:1, 2-18:1)  (endoplasmic reticulum membrane)
   Genes: LRO1

239. PE (1-16:1, 2-18:1) diacylglycerol (1-18:0, 2-18:1) acyltransferase, ER membrane, EC 2.3.1.158
   diglyceride (1-18:0, 2-18:1) + phosphatidylethanolamine (1-16:1, 2-18:1) => triglyceride (1-18:0, 2-18:1, 3-18:1) + 1-acylglycerophosphoethanolamine (16:1)  (endoplasmic reticulum membrane)
   Genes: LRO1

240. PE (1-18:0, 2-18:1) diacylglycerol (1-18:0, 2-18:1) acyltransferase, ER membrane (reversible), EC 2.3.1.158
   triglyceride (1-18:0, 2-18:1, 3-18:1) + 1-acylglycerophosphoethanolamine (18:0) => diglyceride (1-18:0, 2-18:1) + phosphatidylethanolamine (1-18:0, 2-18:1)  (endoplasmic reticulum membrane)
   Genes: LRO1

241. PE (1-18:0, 2-18:1) diacylglycerol (1-18:0, 2-18:1) acyltransferase, ER membrane, EC 2.3.1.158
   diglyceride (1-18:0, 2-18:1) + phosphatidylethanolamine (1-18:0, 2-18:1) => triglyceride (1-18:0, 2-18:1, 3-18:1) + 1-acylglycerophosphoethanolamine (18:0)  (endoplasmic reticulum membrane)
   Genes: LRO1

242. PE (1-18:1, 2-18:1) diacylglycerol (1-18:0, 2-18:1) acyltransferase, ER membrane (reversible), EC 2.3.1.158
   triglyceride (1-18:0, 2-18:1, 3-18:1) + 1-acylglycerophosphoethanolamine (18:1) => diglyceride (1-18:0, 2-18:1) + phosphatidylethanolamine (1-18:1, 2-18:1)  (endoplasmic reticulum membrane)
   Genes: LRO1

243. PE (1-18:1, 2-18:1) diacylglycerol (1-18:0, 2-18:1) acyltransferase, ER membrane, EC 2.3.1.158
   diglyceride (1-18:0, 2-18:1) + phosphatidylethanolamine (1-18:1, 2-18:1) => triglyceride (1-18:0, 2-18:1, 3-18:1) + 1-acylglycerophosphoethanolamine (18:1)  (endoplasmic reticulum membrane)
   Genes: LRO1

244. PC (1-16:0, 2-18:1) diacylglycerol (1-18:0, 2-18:1) acyltransferase, ER membrane (reversible), EC 2.3.1.158
   triglyceride (1-18:0, 2-18:1, 3-18:1) + 1-acylglycerophosphocholine (16:0) => diglyceride (1-18:0, 2-18:1) + phosphatidylcholine (1-16:0, 2-18:1)  (endoplasmic reticulum membrane)
   Genes: LRO1

245. PC (1-16:0, 2-16:1) diacylglycerol (1-18:0, 2-18:1) acyltransferase, ER membrane, EC 2.3.1.158
   diglyceride (1-18:0, 2-18:1) + phosphatidylcholine (1-16:0, 2-16:1) => triglyceride (1-18:0, 2-18:1, 3-16:1) + 1-acylglycerophosphocholine (16:0)  (endoplasmic reticulum membrane)
   Genes: LRO1

246. PC (1-18:0, 2-16:1) diacylglycerol (1-18:0, 2-18:1) acyltransferase, ER membrane (reversible), EC 2.3.1.158
   triglyceride (1-18:0, 2-18:1, 3-16:1) + 1-acylglycerophosphocholine (18:0) => diglyceride (1-18:0, 2-18:1) + phosphatidylcholine (1-18:0, 2-16:1)  (endoplasmic reticulum membrane)
   Genes: LRO1

247. PC (1-16:1, 2-16:1) diacylglycerol (1-18:0, 2-18:1) acyltransferase, ER membrane, EC 2.3.1.158
   diglyceride (1-18:0, 2-18:1) + phosphatidylcholine (1-16:1, 2-16:1) => triglyceride (1-18:0, 2-18:1, 3-16:1) + 1-acylglycerophosphocholine (16:1)  (endoplasmic reticulum membrane)
   Genes: LRO1

248. PC (1-18:1, 2-16:1) diacylglycerol (1-18:0, 2-18:1) acyltransferase, ER membrane (reversible), EC 2.3.1.158
   triglyceride (1-18:0, 2-18:1, 3-16:1) + 1-acylglycerophosphocholine (18:1) => diglyceride (1-18:0, 2-18:1) + phosphatidylcholine (1-18:1, 2-16:1)  (endoplasmic reticulum membrane)
   Genes: LRO1

249. PC (1-18:0, 2-16:1) diacylglycerol (1-18:0, 2-18:1) acyltransferase, ER membrane, EC 2.3.1.158
   diglyceride (1-18:0, 2-18:1) + phosphatidylcholine (1-18:0, 2-16:1) => triglyceride (1-18:0, 2-18:1, 3-16:1) + 1-acylglycerophosphocholine (18:0)  (endoplasmic reticulum membrane)
   Genes: LRO1

250. PC (1-18:0, 2-18:1) diacylglycerol (1-18:0, 2-18:1) acyltransferase, ER membrane (reversible), EC 2.3.1.158
   triglyceride (1-18:0, 2-18:1, 3-18:1) + 1-acylglycerophosphocholine (18:0) => diglyceride (1-18:0, 2-18:1) + phosphatidylcholine (1-18:0, 2-18:1)  (endoplasmic reticulum membrane)
   Genes: LRO1

251. PC (1-18:1, 2-16:1) diacylglycerol (1-18:0, 2-18:1) acyltransferase, ER membrane, EC 2.3.1.158
   diglyceride (1-18:0, 2-18:1) + phosphatidylcholine (1-18:1, 2-16:1) => triglyceride (1-18:0, 2-18:1, 3-16:1) + 1-acylglycerophosphocholine (18:1)  (endoplasmic reticulum membrane)
   Genes: LRO1

252. PC (1-18:1, 2-18:1) diacylglycerol (1-18:0, 2-18:1) acyltransferase, ER membrane (reversible), EC 2.3.1.158
   triglyceride (1-18:0, 2-18:1, 3-18:1) + 1-acylglycerophosphocholine (18:1) => diglyceride (1-18:0, 2-18:1) + phosphatidylcholine (1-18:1, 2-18:1)  (endoplasmic reticulum membrane)
   Genes: LRO1

253. PC (1-16:0, 2-18:1) diacylglycerol (1-18:0, 2-18:1) acyltransferase, ER membrane, EC 2.3.1.158
   diglyceride (1-18:0, 2-18:1) + phosphatidylcholine (1-16:0, 2-18:1) => triglyceride (1-18:0, 2-18:1, 3-18:1) + 1-acylglycerophosphocholine (16:0)  (endoplasmic reticulum membrane)
   Genes: LRO1

254. PC (1-16:1, 2-18:1) diacylglycerol (1-18:0, 2-18:1) acyltransferase, ER membrane (reversible), EC 2.3.1.158
   triglyceride (1-18:0, 2-18:1, 3-18:1) + 1-acylglycerophosphocholine (16:1) => diglyceride (1-18:0, 2-18:1) + phosphatidylcholine (1-16:1, 2-18:1)  (endoplasmic reticulum membrane)
   Genes: LRO1

255. PC (1-16:1, 2-18:1) diacylglycerol (1-18:0, 2-18:1) acyltransferase, ER membrane, EC 2.3.1.158
   diglyceride (1-18:0, 2-18:1) + phosphatidylcholine (1-16:1, 2-18:1) => triglyceride (1-18:0, 2-18:1, 3-18:1) + 1-acylglycerophosphocholine (16:1)  (endoplasmic reticulum membrane)
   Genes: LRO1

256. PC (1-16:1, 2-16:1) diacylglycerol (1-18:1, 2-18:1) acyltransferase, ER membrane (reversible), EC 2.3.1.158
   triglyceride (1-18:1, 2-18:1, 3-16:1) + 1-acylglycerophosphocholine (16:1) => diglyceride (1-18:1, 2-18:1) + phosphatidylcholine (1-16:1, 2-16:1)  (endoplasmic reticulum membrane)
   Genes: LRO1

257. diacylglycerol acyltransferase (1-18:1, 2-18:1, 3-16:0), ER membrane, EC 2.3.1.20, 2.3.1.22, 2.3.1.26
   palmitoyl-CoA + diglyceride (1-18:1, 2-18:1) => CoA + triglyceride (1-18:1, 2-18:1, 3-16:0)  (endoplasmic reticulum membrane)
   Genes: ARE1 or ARE2 or DGA1

258. diacylglycerol acyltransferase (1-18:1, 2-18:1, 3-16:1), ER membrane, EC 2.3.1.20, 2.3.1.22, 2.3.1.26
   palmitoleoyl-CoA(4-) + diglyceride (1-18:1, 2-18:1) => CoA + triglyceride (1-18:1, 2-18:1, 3-16:1)  (endoplasmic reticulum membrane)
   Genes: ARE1 or ARE2 or DGA1

259. PE (1-16:0, 2-16:1) diacylglycerol (1-18:1, 2-18:1) acyltransferase, ER membrane (reversible), EC 2.3.1.158
   triglyceride (1-18:1, 2-18:1, 3-16:1) + 1-acylglycerophosphoethanolamine (16:0) => diglyceride (1-18:1, 2-18:1) + phosphatidylethanolamine (1-16:0, 2-16:1)  (endoplasmic reticulum membrane)
   Genes: LRO1

260. diacylglycerol acyltransferase (1-18:1, 2-18:1, 3-18:0), ER membrane, EC 2.3.1.20, 2.3.1.22, 2.3.1.26
   stearoyl-CoA + diglyceride (1-18:1, 2-18:1) => CoA + triglyceride (1-18:1, 2-18:1, 3-18:0)  (endoplasmic reticulum membrane)
   Genes: ARE1 or ARE2 or DGA1

261. diacylglycerol acyltransferase (1-18:1, 2-18:1, 3-18:1), ER membrane, EC 2.3.1.20, 2.3.1.22, 2.3.1.26
   oleoyl-CoA + diglyceride (1-18:1, 2-18:1) => CoA + triglyceride (1-18:1, 2-18:1, 3-18:1)  (endoplasmic reticulum membrane)
   Genes: ARE1 or ARE2 or DGA1

262. PE (1-16:0, 2-18:1) diacylglycerol (1-18:1, 2-18:1) acyltransferase, ER membrane (reversible), EC 2.3.1.158
   triglyceride (1-18:1, 2-18:1, 3-18:1) + 1-acylglycerophosphoethanolamine (16:0) => diglyceride (1-18:1, 2-18:1) + phosphatidylethanolamine (1-16:0, 2-18:1)  (endoplasmic reticulum membrane)
   Genes: LRO1

263. PE (1-16:0, 2-16:1) diacylglycerol (1-18:1, 2-18:1) acyltransferase, ER membrane, EC 2.3.1.158
   diglyceride (1-18:1, 2-18:1) + phosphatidylethanolamine (1-16:0, 2-16:1) => triglyceride (1-18:1, 2-18:1, 3-16:1) + 1-acylglycerophosphoethanolamine (16:0)  (endoplasmic reticulum membrane)
   Genes: LRO1

264. PE (1-16:1, 2-16:1) diacylglycerol (1-18:1, 2-18:1) acyltransferase, ER membrane (reversible), EC 2.3.1.158
   triglyceride (1-18:1, 2-18:1, 3-16:1) + 1-acylglycerophosphoethanolamine (16:1) => diglyceride (1-18:1, 2-18:1) + phosphatidylethanolamine (1-16:1, 2-16:1)  (endoplasmic reticulum membrane)
   Genes: LRO1

265. PE (1-16:1, 2-16:1) diacylglycerol (1-18:1, 2-18:1) acyltransferase, ER membrane, EC 2.3.1.158
   diglyceride (1-18:1, 2-18:1) + phosphatidylethanolamine (1-16:1, 2-16:1) => triglyceride (1-18:1, 2-18:1, 3-16:1) + 1-acylglycerophosphoethanolamine (16:1)  (endoplasmic reticulum membrane)
   Genes: LRO1

266. PE (1-18:0, 2-16:1) diacylglycerol (1-18:1, 2-18:1) acyltransferase, ER membrane (reversible), EC 2.3.1.158
   triglyceride (1-18:1, 2-18:1, 3-16:1) + 1-acylglycerophosphoethanolamine (18:0) => diglyceride (1-18:1, 2-18:1) + phosphatidylethanolamine (1-18:0, 2-16:1)  (endoplasmic reticulum membrane)
   Genes: LRO1

267. PE (1-18:0, 2-16:1) diacylglycerol (1-18:1, 2-18:1) acyltransferase, ER membrane, EC 2.3.1.158
   diglyceride (1-18:1, 2-18:1) + phosphatidylethanolamine (1-18:0, 2-16:1) => triglyceride (1-18:1, 2-18:1, 3-16:1) + 1-acylglycerophosphoethanolamine (18:0)  (endoplasmic reticulum membrane)
   Genes: LRO1

268. PE (1-18:1, 2-16:1) diacylglycerol (1-18:1, 2-18:1) acyltransferase, ER membrane (reversible), EC 2.3.1.158
   triglyceride (1-18:1, 2-18:1, 3-16:1) + 1-acylglycerophosphoethanolamine (18:1) => diglyceride (1-18:1, 2-18:1) + phosphatidylethanolamine (1-18:1, 2-16:1)  (endoplasmic reticulum membrane)
   Genes: LRO1

269. PE (1-18:1, 2-16:1) diacylglycerol (1-18:1, 2-18:1) acyltransferase, ER membrane, EC 2.3.1.158
   diglyceride (1-18:1, 2-18:1) + phosphatidylethanolamine (1-18:1, 2-16:1) => triglyceride (1-18:1, 2-18:1, 3-16:1) + 1-acylglycerophosphoethanolamine (18:1)  (endoplasmic reticulum membrane)
   Genes: LRO1

270. PC (1-16:0, 2-16:1) diacylglycerol (1-18:1, 2-18:1) acyltransferase, ER membrane (reversible), EC 2.3.1.158
   triglyceride (1-18:1, 2-18:1, 3-16:1) + 1-acylglycerophosphocholine (16:0) => diglyceride (1-18:1, 2-18:1) + phosphatidylcholine (1-16:0, 2-16:1)  (endoplasmic reticulum membrane)
   Genes: LRO1

271. PE (1-16:0, 2-18:1) diacylglycerol (1-18:1, 2-18:1) acyltransferase, ER membrane, EC 2.3.1.158
   diglyceride (1-18:1, 2-18:1) + phosphatidylethanolamine (1-16:0, 2-18:1) => triglyceride (1-18:1, 2-18:1, 3-18:1) + 1-acylglycerophosphoethanolamine (16:0)  (endoplasmic reticulum membrane)
   Genes: LRO1

272. PE (1-16:1, 2-18:1) diacylglycerol (1-18:1, 2-18:1) acyltransferase, ER membrane (reversible), EC 2.3.1.158
   triglyceride (1-18:1, 2-18:1, 3-18:1) + 1-acylglycerophosphoethanolamine (16:1) => diglyceride (1-18:1, 2-18:1) + phosphatidylethanolamine (1-16:1, 2-18:1)  (endoplasmic reticulum membrane)
   Genes: LRO1

273. PE (1-16:1, 2-18:1) diacylglycerol (1-18:1, 2-18:1) acyltransferase, ER membrane, EC 2.3.1.158
   diglyceride (1-18:1, 2-18:1) + phosphatidylethanolamine (1-16:1, 2-18:1) => triglyceride (1-18:1, 2-18:1, 3-18:1) + 1-acylglycerophosphoethanolamine (16:1)  (endoplasmic reticulum membrane)
   Genes: LRO1

274. PE (1-18:0, 2-18:1) diacylglycerol (1-18:1, 2-18:1) acyltransferase, ER membrane (reversible), EC 2.3.1.158
   triglyceride (1-18:1, 2-18:1, 3-18:1) + 1-acylglycerophosphoethanolamine (18:0) => diglyceride (1-18:1, 2-18:1) + phosphatidylethanolamine (1-18:0, 2-18:1)  (endoplasmic reticulum membrane)
   Genes: LRO1

275. PE (1-18:0, 2-18:1) diacylglycerol (1-18:1, 2-18:1) acyltransferase, ER membrane, EC 2.3.1.158
   diglyceride (1-18:1, 2-18:1) + phosphatidylethanolamine (1-18:0, 2-18:1) => triglyceride (1-18:1, 2-18:1, 3-18:1) + 1-acylglycerophosphoethanolamine (18:0)  (endoplasmic reticulum membrane)
   Genes: LRO1

276. PE (1-18:1, 2-18:1) diacylglycerol (1-18:1, 2-18:1) acyltransferase, ER membrane (reversible), EC 2.3.1.158
   triglyceride (1-18:1, 2-18:1, 3-18:1) + 1-acylglycerophosphoethanolamine (18:1) => diglyceride (1-18:1, 2-18:1) + phosphatidylethanolamine (1-18:1, 2-18:1)  (endoplasmic reticulum membrane)
   Genes: LRO1

277. PE (1-18:1, 2-18:1) diacylglycerol (1-18:1, 2-18:1) acyltransferase, ER membrane, EC 2.3.1.158
   diglyceride (1-18:1, 2-18:1) + phosphatidylethanolamine (1-18:1, 2-18:1) => triglyceride (1-18:1, 2-18:1, 3-18:1) + 1-acylglycerophosphoethanolamine (18:1)  (endoplasmic reticulum membrane)
   Genes: LRO1

278. PC (1-16:0, 2-18:1) diacylglycerol (1-18:1, 2-18:1) acyltransferase, ER membrane (reversible), EC 2.3.1.158
   triglyceride (1-18:1, 2-18:1, 3-18:1) + 1-acylglycerophosphocholine (16:0) => diglyceride (1-18:1, 2-18:1) + phosphatidylcholine (1-16:0, 2-18:1)  (endoplasmic reticulum membrane)
   Genes: LRO1

279. PC (1-16:0, 2-16:1) diacylglycerol (1-18:1, 2-18:1) acyltransferase, ER membrane, EC 2.3.1.158
   diglyceride (1-18:1, 2-18:1) + phosphatidylcholine (1-16:0, 2-16:1) => triglyceride (1-18:1, 2-18:1, 3-16:1) + 1-acylglycerophosphocholine (16:0)  (endoplasmic reticulum membrane)
   Genes: LRO1

280. PC (1-18:0, 2-16:1) diacylglycerol (1-18:1, 2-18:1) acyltransferase, ER membrane (reversible), EC 2.3.1.158
   triglyceride (1-18:1, 2-18:1, 3-16:1) + 1-acylglycerophosphocholine (18:0) => diglyceride (1-18:1, 2-18:1) + phosphatidylcholine (1-18:0, 2-16:1)  (endoplasmic reticulum membrane)
   Genes: LRO1

281. PC (1-16:1, 2-16:1) diacylglycerol (1-18:1, 2-18:1) acyltransferase, ER membrane, EC 2.3.1.158
   diglyceride (1-18:1, 2-18:1) + phosphatidylcholine (1-16:1, 2-16:1) => triglyceride (1-18:1, 2-18:1, 3-16:1) + 1-acylglycerophosphocholine (16:1)  (endoplasmic reticulum membrane)
   Genes: LRO1

282. PC (1-18:1, 2-16:1) diacylglycerol (1-18:1, 2-18:1) acyltransferase, ER membrane (reversible), EC 2.3.1.158
   triglyceride (1-18:1, 2-18:1, 3-16:1) + 1-acylglycerophosphocholine (18:1) => diglyceride (1-18:1, 2-18:1) + phosphatidylcholine (1-18:1, 2-16:1)  (endoplasmic reticulum membrane)
   Genes: LRO1

283. PC (1-18:0, 2-16:1) diacylglycerol (1-18:1, 2-18:1) acyltransferase, ER membrane, EC 2.3.1.158
   diglyceride (1-18:1, 2-18:1) + phosphatidylcholine (1-18:0, 2-16:1) => triglyceride (1-18:1, 2-18:1, 3-16:1) + 1-acylglycerophosphocholine (18:0)  (endoplasmic reticulum membrane)
   Genes: LRO1

284. PC (1-18:0, 2-18:1) diacylglycerol (1-18:1, 2-18:1) acyltransferase, ER membrane (reversible), EC 2.3.1.158
   triglyceride (1-18:1, 2-18:1, 3-18:1) + 1-acylglycerophosphocholine (18:0) => diglyceride (1-18:1, 2-18:1) + phosphatidylcholine (1-18:0, 2-18:1)  (endoplasmic reticulum membrane)
   Genes: LRO1

285. PC (1-18:1, 2-16:1) diacylglycerol (1-18:1, 2-18:1) acyltransferase, ER membrane, EC 2.3.1.158
   diglyceride (1-18:1, 2-18:1) + phosphatidylcholine (1-18:1, 2-16:1) => triglyceride (1-18:1, 2-18:1, 3-16:1) + 1-acylglycerophosphocholine (18:1)  (endoplasmic reticulum membrane)
   Genes: LRO1

286. PC (1-18:1, 2-18:1) diacylglycerol (1-18:1, 2-18:1) acyltransferase, ER membrane (reversible), EC 2.3.1.158
   triglyceride (1-18:1, 2-18:1, 3-18:1) + 1-acylglycerophosphocholine (18:1) => diglyceride (1-18:1, 2-18:1) + phosphatidylcholine (1-18:1, 2-18:1)  (endoplasmic reticulum membrane)
   Genes: LRO1

287. PC (1-16:0, 2-18:1) diacylglycerol (1-18:1, 2-18:1) acyltransferase, ER membrane, EC 2.3.1.158
   diglyceride (1-18:1, 2-18:1) + phosphatidylcholine (1-16:0, 2-18:1) => triglyceride (1-18:1, 2-18:1, 3-18:1) + 1-acylglycerophosphocholine (16:0)  (endoplasmic reticulum membrane)
   Genes: LRO1

288. PC (1-16:1, 2-18:1) diacylglycerol (1-18:1, 2-18:1) acyltransferase, ER membrane (reversible), EC 2.3.1.158
   triglyceride (1-18:1, 2-18:1, 3-18:1) + 1-acylglycerophosphocholine (16:1) => diglyceride (1-18:1, 2-18:1) + phosphatidylcholine (1-16:1, 2-18:1)  (endoplasmic reticulum membrane)
   Genes: LRO1

289. PC (1-16:1, 2-18:1) diacylglycerol (1-18:1, 2-18:1) acyltransferase, ER membrane, EC 2.3.1.158
   diglyceride (1-18:1, 2-18:1) + phosphatidylcholine (1-16:1, 2-18:1) => triglyceride (1-18:1, 2-18:1, 3-18:1) + 1-acylglycerophosphocholine (16:1)  (endoplasmic reticulum membrane)
   Genes: LRO1

290. PC (1-18:0, 2-18:1) diacylglycerol (1-18:1, 2-18:1) acyltransferase, ER membrane, EC 2.3.1.158
   diglyceride (1-18:1, 2-18:1) + phosphatidylcholine (1-18:0, 2-18:1) => triglyceride (1-18:1, 2-18:1, 3-18:1) + 1-acylglycerophosphocholine (18:0)  (endoplasmic reticulum membrane)
   Genes: LRO1

291. PC (1-18:1, 2-18:1) diacylglycerol (1-18:1, 2-18:1) acyltransferase, ER membrane, EC 2.3.1.158
   diglyceride (1-18:1, 2-18:1) + phosphatidylcholine (1-18:1, 2-18:1) => triglyceride (1-18:1, 2-18:1, 3-18:1) + 1-acylglycerophosphocholine (18:1)  (endoplasmic reticulum membrane)
   Genes: LRO1

292. PC (1-18:1, 2-18:1) diacylglycerol (1-16:0, 2-16:1) acyltransferase, ER membrane, EC 2.3.1.158
   diglyceride (1-16:0, 2-16:1) + phosphatidylcholine (1-18:1, 2-18:1) => triglyceride (1-16:0, 2-16:1, 3-18:1) + 1-acylglycerophosphocholine (18:1)  (endoplasmic reticulum membrane)
   Genes: LRO1

293. PC (1-18:1, 2-18:1) diacylglycerol (1-16:1, 2-16:1) acyltransferase, ER membrane, EC 2.3.1.158
   diglyceride (1-16:1, 2-16:1) + phosphatidylcholine (1-18:1, 2-18:1) => triglyceride (1-16:1, 2-16:1, 3-18:1) + 1-acylglycerophosphocholine (18:1)  (endoplasmic reticulum membrane)
   Genes: LRO1

294. PC (1-18:1, 2-18:1) diacylglycerol (1-18:0, 2-16:1) acyltransferase, ER membrane, EC 2.3.1.158
   diglyceride (1-18:0, 2-16:1) + phosphatidylcholine (1-18:1, 2-18:1) => triglyceride (1-18:0, 2-16:1, 3-18:1) + 1-acylglycerophosphocholine (18:1)  (endoplasmic reticulum membrane)
   Genes: LRO1

295. PC (1-18:1, 2-18:1) diacylglycerol (1-18:1, 2-16:1) acyltransferase, ER membrane, EC 2.3.1.158
   diglyceride (1-18:1, 2-16:1) + phosphatidylcholine (1-18:1, 2-18:1) => triglyceride (1-18:1, 2-16:1, 3-18:1) + 1-acylglycerophosphocholine (18:1)  (endoplasmic reticulum membrane)
   Genes: LRO1

296. PC (1-18:1, 2-18:1) diacylglycerol (1-16:0, 2-18:1) acyltransferase, ER membrane, EC 2.3.1.158
   diglyceride (1-16:0, 2-18:1) + phosphatidylcholine (1-18:1, 2-18:1) => triglyceride (1-16:0, 2-18:1, 3-18:1) + 1-acylglycerophosphocholine (18:1)  (endoplasmic reticulum membrane)
   Genes: LRO1

297. PC (1-18:1, 2-18:1) diacylglycerol (1-16:1, 2-18:1) acyltransferase, ER membrane, EC 2.3.1.158
   diglyceride (1-16:1, 2-18:1) + phosphatidylcholine (1-18:1, 2-18:1) => triglyceride (1-16:1, 2-18:1, 3-18:1) + 1-acylglycerophosphocholine (18:1)  (endoplasmic reticulum membrane)
   Genes: LRO1

298. PC (1-18:1, 2-18:1) diacylglycerol (1-18:0, 2-18:1) acyltransferase, ER membrane, EC 2.3.1.158
   diglyceride (1-18:0, 2-18:1) + phosphatidylcholine (1-18:1, 2-18:1) => triglyceride (1-18:0, 2-18:1, 3-18:1) + 1-acylglycerophosphocholine (18:1)  (endoplasmic reticulum membrane)
   Genes: LRO1

299. PC (1-18:0, 2-18:1) diacylglycerol (1-16:1, 2-16:1) acyltransferase, ER membrane, EC 2.3.1.158
   diglyceride (1-16:1, 2-16:1) + phosphatidylcholine (1-18:0, 2-18:1) => triglyceride (1-16:1, 2-16:1, 3-18:1) + 1-acylglycerophosphocholine (18:0)  (endoplasmic reticulum membrane)
   Genes: LRO1

300. PC (1-18:0, 2-18:1) diacylglycerol (1-18:0, 2-16:1) acyltransferase, ER membrane, EC 2.3.1.158
   diglyceride (1-18:0, 2-16:1) + phosphatidylcholine (1-18:0, 2-18:1) => triglyceride (1-18:0, 2-16:1, 3-18:1) + 1-acylglycerophosphocholine (18:0)  (endoplasmic reticulum membrane)
   Genes: LRO1

301. PC (1-18:0, 2-18:1) diacylglycerol (1-18:1, 2-16:1) acyltransferase, ER membrane, EC 2.3.1.158
   diglyceride (1-18:1, 2-16:1) + phosphatidylcholine (1-18:0, 2-18:1) => triglyceride (1-18:1, 2-16:1, 3-18:1) + 1-acylglycerophosphocholine (18:0)  (endoplasmic reticulum membrane)
   Genes: LRO1

302. PC (1-18:0, 2-18:1) diacylglycerol (1-16:0, 2-18:1) acyltransferase, ER membrane, EC 2.3.1.158
   diglyceride (1-16:0, 2-18:1) + phosphatidylcholine (1-18:0, 2-18:1) => triglyceride (1-16:0, 2-18:1, 3-18:1) + 1-acylglycerophosphocholine (18:0)  (endoplasmic reticulum membrane)
   Genes: LRO1

303. PC (1-18:0, 2-18:1) diacylglycerol (1-16:1, 2-18:1) acyltransferase, ER membrane, EC 2.3.1.158
   diglyceride (1-16:1, 2-18:1) + phosphatidylcholine (1-18:0, 2-18:1) => triglyceride (1-16:1, 2-18:1, 3-18:1) + 1-acylglycerophosphocholine (18:0)  (endoplasmic reticulum membrane)
   Genes: LRO1

304. PC (1-18:0, 2-18:1) diacylglycerol (1-18:0, 2-18:1) acyltransferase, ER membrane, EC 2.3.1.158
   diglyceride (1-18:0, 2-18:1) + phosphatidylcholine (1-18:0, 2-18:1) => triglyceride (1-18:0, 2-18:1, 3-18:1) + 1-acylglycerophosphocholine (18:0)  (endoplasmic reticulum membrane)
   Genes: LRO1

305. 1-acyl-sn-glycerol-3-phosphate acyltransferase (1-16:0, 2-18:1), ER membrane (arm)
   oleoyl-CoA + 1-acyl-sn-glycerol 3-phosphate (16:0) => pmet_r_2333  (endoplasmic reticulum membrane)
   Genes: SLC1 or ALE1

306. 1-acyl-sn-glycerol-3-phosphate acyltransferase (1-16:0, 2-18:1), ER membrane (No1)
   pmet_r_2333 [endoplasmic reticulum membrane] + 0.0037037 prot_G0V5Q9 [cytoplasm] => CoA [endoplasmic reticulum membrane] + phosphatidate (1-16:0, 2-18:1) [endoplasmic reticulum membrane]
   Genes: SLC1

307. PA phosphatase (1-16:0, 2-18:1), ER membrane, EC 3.1.3.4
   H2O + phosphatidate (1-16:0, 2-18:1) => phosphate + diglyceride (1-16:0, 2-18:1)  (endoplasmic reticulum membrane)
   Genes: PAH1

308. 1-acyl-sn-glycerol-3-phosphate acyltransferase (1-16:0, 2-18:1), ER membrane (No2)
   pmet_r_2333 [endoplasmic reticulum membrane] + 0.0037037 prot_G0VG98 [cytoplasm] => CoA [endoplasmic reticulum membrane] + phosphatidate (1-16:0, 2-18:1) [endoplasmic reticulum membrane]
   Genes: ALE1

309. glycerol-3-phosphate acyltransferase (16:1), ER membrane, EC 2.3.1.15, 2.3.1.42
   palmitoleoyl-CoA(4-) + glycerol 3-phosphate => CoA + 1-acyl-sn-glycerol 3-phosphate (16:1)  (endoplasmic reticulum membrane)
   Genes: SCT1 or GPT2

310. 1-acyl-sn-glycerol-3-phosphate acyltransferase (1-16:1, 2-16:1), ER membrane, EC 2.3.1.23, 2.3.1.51
   palmitoleoyl-CoA(4-) + 1-acyl-sn-glycerol 3-phosphate (16:1) => CoA + phosphatidate (1-16:1, 2-16:1)  (endoplasmic reticulum membrane)
   Genes: ALE1

311. PA phosphatase (1-16:1, 2-16:1), ER membrane, EC 3.1.3.4
   H2O + phosphatidate (1-16:1, 2-16:1) => phosphate + diglyceride (1-16:1, 2-16:1)  (endoplasmic reticulum membrane)
   Genes: PAH1

312. 1-acyl-sn-glycerol-3-phosphate acyltransferase (1-16:1, 2-18:1), ER membrane (arm)
   oleoyl-CoA + 1-acyl-sn-glycerol 3-phosphate (16:1) => pmet_r_2335  (endoplasmic reticulum membrane)
   Genes: SLC1 or ALE1

313. 1-acyl-sn-glycerol-3-phosphate acyltransferase (1-16:1, 2-18:1), ER membrane (No1)
   0.0037037 prot_G0V5Q9 [cytoplasm] + pmet_r_2335 [endoplasmic reticulum membrane] => CoA [endoplasmic reticulum membrane] + phosphatidate (1-16:1, 2-18:1) [endoplasmic reticulum membrane]
   Genes: SLC1

314. PA phosphatase (1-16:1, 2-18:1), ER membrane, EC 3.1.3.4
   H2O + phosphatidate (1-16:1, 2-18:1) => phosphate + diglyceride (1-16:1, 2-18:1)  (endoplasmic reticulum membrane)
   Genes: PAH1

315. 1-acyl-sn-glycerol-3-phosphate acyltransferase (1-16:1, 2-18:1), ER membrane (No2)
   0.0037037 prot_G0VG98 [cytoplasm] + pmet_r_2335 [endoplasmic reticulum membrane] => CoA [endoplasmic reticulum membrane] + phosphatidate (1-16:1, 2-18:1) [endoplasmic reticulum membrane]
   Genes: ALE1

316. glycerol-3-phosphate acyltransferase (18:0), ER membrane, EC 2.3.1.15, 2.3.1.42
   stearoyl-CoA + glycerol 3-phosphate => CoA + 1-acyl-sn-glycerol 3-phosphate (18:0)  (endoplasmic reticulum membrane)
   Genes: GPT2

317. 1-acyl-sn-glycerol-3-phosphate acyltransferase (1-18:0, 2-16:1), ER membrane, EC 2.3.1.23, 2.3.1.51
   palmitoleoyl-CoA(4-) + 1-acyl-sn-glycerol 3-phosphate (18:0) => CoA + phosphatidate (1-18:0, 2-16:1)  (endoplasmic reticulum membrane)
   Genes: ALE1

318. PA phosphatase (1-18:0, 2-16:1), ER membrane, EC 3.1.3.4
   H2O + phosphatidate (1-18:0, 2-16:1) => phosphate + diglyceride (1-18:0, 2-16:1)  (endoplasmic reticulum membrane)
   Genes: PAH1

319. 1-acyl-sn-glycerol-3-phosphate acyltransferase (1-18:0, 2-18:1), ER membrane (arm)
   oleoyl-CoA + 1-acyl-sn-glycerol 3-phosphate (18:0) => pmet_r_2337  (endoplasmic reticulum membrane)
   Genes: SLC1 or ALE1

320. 1-acyl-sn-glycerol-3-phosphate acyltransferase (1-18:0, 2-18:1), ER membrane (No1)
   0.0037037 prot_G0V5Q9 [cytoplasm] + pmet_r_2337 [endoplasmic reticulum membrane] => CoA [endoplasmic reticulum membrane] + phosphatidate (1-18:0, 2-18:1) [endoplasmic reticulum membrane]
   Genes: SLC1

321. PA phosphatase (1-18:0, 2-18:1), ER membrane, EC 3.1.3.4
   H2O + phosphatidate (1-18:0, 2-18:1) => phosphate + diglyceride (1-18:0, 2-18:1)  (endoplasmic reticulum membrane)
   Genes: PAH1

322. 1-acyl-sn-glycerol-3-phosphate acyltransferase (1-18:0, 2-18:1), ER membrane (No2)
   0.0037037 prot_G0VG98 [cytoplasm] + pmet_r_2337 [endoplasmic reticulum membrane] => CoA [endoplasmic reticulum membrane] + phosphatidate (1-18:0, 2-18:1) [endoplasmic reticulum membrane]
   Genes: ALE1

323. glycerol-3-phosphate acyltransferase (18:1), ER membrane, EC 2.3.1.15, 2.3.1.42
   oleoyl-CoA + glycerol 3-phosphate => CoA + 1-acyl-sn-glycerol 3-phosphate (18:1)  (endoplasmic reticulum membrane)
   Genes: GPT2

324. 1-acyl-sn-glycerol-3-phosphate acyltransferase (1-18:1, 2-16:1), ER membrane, EC 2.3.1.23, 2.3.1.51
   palmitoleoyl-CoA(4-) + 1-acyl-sn-glycerol 3-phosphate (18:1) => CoA + phosphatidate (1-18:1, 2-16:1)  (endoplasmic reticulum membrane)
   Genes: ALE1

325. PA phosphatase (1-18:1, 2-16:1), ER membrane, EC 3.1.3.4
   H2O + phosphatidate (1-18:1, 2-16:1) => phosphate + diglyceride (1-18:1, 2-16:1)  (endoplasmic reticulum membrane)
   Genes: PAH1

326. 1-acyl-sn-glycerol-3-phosphate acyltransferase (1-18:1, 2-18:1), ER membrane (arm)
   oleoyl-CoA + 1-acyl-sn-glycerol 3-phosphate (18:1) => pmet_r_2339  (endoplasmic reticulum membrane)
   Genes: SLC1 or ALE1

327. 1-acyl-sn-glycerol-3-phosphate acyltransferase (1-18:1, 2-18:1), ER membrane (No1)
   0.0037037 prot_G0V5Q9 [cytoplasm] + pmet_r_2339 [endoplasmic reticulum membrane] => CoA [endoplasmic reticulum membrane] + phosphatidate (1-18:1, 2-18:1) [endoplasmic reticulum membrane]
   Genes: SLC1

328. PA phosphatase (1-18:1, 2-18:1), ER membrane, EC 3.1.3.4
   H2O + phosphatidate (1-18:1, 2-18:1) => phosphate + diglyceride (1-18:1, 2-18:1)  (endoplasmic reticulum membrane)
   Genes: PAH1

329. 1-acyl-sn-glycerol-3-phosphate acyltransferase (1-18:1, 2-18:1), ER membrane (No2)
   0.0037037 prot_G0VG98 [cytoplasm] + pmet_r_2339 [endoplasmic reticulum membrane] => CoA [endoplasmic reticulum membrane] + phosphatidate (1-18:1, 2-18:1) [endoplasmic reticulum membrane]
   Genes: ALE1

330. dihydroxyacetone phosphate acyltransferase (16:0), ER membrane, EC 2.3.1.15, 2.3.1.42
   palmitoyl-CoA + dihydroxyacetone phosphate => CoA + acylglycerone phosphate (16:0)  (endoplasmic reticulum membrane)
   Genes: SCT1 or GPT2